# Other types of O-glycan biosynthesis - Glossina fuscipes (tsetse fly)
KEGG pathway gfs00514
Organism: Glossina fuscipes (tsetse fly) (Eukaryotes > Animals > Insects > Diptera)
The steps and any description are KEGG's general ones. This genome's genes are matched to them by orthology.
Class: Metabolism > Glycan biosynthesis and metabolism

[Reactions]
UDP-alpha-D-galactose + Procollagen 5-hydroxy-L-lysine <=> UDP + 5-(D-Galactosyloxy)-L-lysine-procollagen (R03380, EC 2.4.1.50). Catalysed by collagen beta-1,O-galactosyltransferase: 119632506.
UDP-N-acetyl-D-galactosamine + [Protein]-L-serine <=> UDP + Tn antigen (R05907, EC 2.4.1.41). Catalysed by polypeptide N-acetylgalactosaminyltransferase: Pgant2 (119633401), Pgant35A (119634048), Pgant5 (119635513), Pgant3 (119635898), Pgant9 (119636548), Pgant1 (119636935), 119637068, Pgant7 (119637638), Pgant6 (119645343).
UDP-D-galactose + Tn antigen <=> UDP + Thomsen-Friedenreich antigen (R05908, EC 2.4.1.122). Catalysed by glycoprotein-N-acetylgalactosamine 3-beta-galactosyltransferase: C1GalTA (119642340), 119642342, 119642533, 119643249.
Dolichyl phosphate D-mannose + [Protein]-L-serine <=> Dolichyl phosphate + G13027 (R07620, EC 2.4.1.109). Catalysed by dolichyl-phosphate-mannose-protein mannosyltransferase: rt (119631911), twisted (119640782).
UDP-D-xylose + G13051 <=> UDP + G03532 (R09290, EC 2.4.2.42). Catalysed by UDP-D-xylose:beta-D-glucoside alpha-1,3-D-xylosyltransferase: shams (119634876).
GDP-L-fucose + [Protein]-L-serine <=> GDP + G13052 (R09295, EC 2.4.1.221). Catalysed by peptide-O-fucosyltransferase: 119636421, 119641180.
UDP-N-acetyl-D-glucosamine + G13052 <=> UDP + G13053 (R09296, EC 2.4.1.222). Catalysed by fringe: 119645008.
UDP-N-acetyl-D-glucosamine + [Protein]-L-serine <=> UDP + G12573 (R09304, EC 2.4.1.255). Catalysed by protein O-GlcNAc transferase: sxc (119636554); EGF domain-specific O-GlcNAc transferase: 119640196, Eogt (119640448).
UDP-D-glucose + [Protein]-L-serine <=> UDP + G13051 (R09315, EC 2.4.1.376). Catalysed by EGF-domain serine glucosyl/xylosyltransferase: 119641955.
UDP-D-glucose + G13052 <=> UDP + G10981 (R09316, EC 2.4.1.-). Catalysed by UDP-glucose:O-linked fucose beta-1,3-glucosyltransferase: 119642387.
UDP-D-glucuronate + Thomsen-Friedenreich antigen <=> UDP + Glucuronylated core 1 glycans (linear) (R12482, EC 2.4.1.135). Catalysed by beta-1,3-glucuronyltransferase P: 119645109.
UDP-D-xylose + G03532 <=> UDP + G10913 (R12637, EC 2.4.2.62). Catalysed by xylosyl alpha-1,3-xylosyltransferase: 119636213, 119641593.

[Other genes on the map]
FucTB (119640425): alpha-(1,3)-fucosyltransferase [K09669; EC 2.4.1.221]
